MapMan bin: Protein modification > phosphorylation > protein serine/threonine phosphatase superfamily > PPP Fe-Zn-dependent phosphatase families > PP2A-class  phosphatase complexes > catalytic component C
Species: Hordeum vulgare
Database: MapMan bin assignment (PLAZA 5.0)
Identifier: 18.4.25.1.2.5
Parent bin: Protein modification > phosphorylation > protein serine/threonine phosphatase superfamily > PPP Fe-Zn-dependent phosphatase families > PP2A-class  phosphatase complexes

Genes assigned to this bin (5):
Horvu_MOREX_7H01G502300 Horvu_MOREX_5H01G644800 Horvu_MOREX_4H01G431100 Horvu_MOREX_6H01G256200 Horvu_MOREX_5H01G431600
